MapMan bin: RNA biosynthesis > RNA polymerase III-dependent transcription
Species: Carica papaya
Database: MapMan bin assignment (PLAZA 5.0)
Identifier: 15.4
Parent bin: RNA biosynthesis
Child terms with annotated genes: RNA biosynthesis > RNA polymerase III-dependent transcription > transcription factor (TFIIIa) (2); RNA biosynthesis > RNA polymerase III-dependent transcription > TFIIIb transcription factor complex (2); RNA biosynthesis > RNA polymerase III-dependent transcription > TFIIIc transcription factor complex (7); RNA biosynthesis > RNA polymerase III-dependent transcription > TFIIIe transcription factor complex (3); RNA biosynthesis > RNA polymerase III-dependent transcription > TFIIIf transcription factor heterodimer (4); RNA biosynthesis > RNA polymerase III-dependent transcription > regulatory protein (MAF1) (1)

RNA biosynthesis > RNA polymerase III-dependent transcription > transcription factor (TFIIIa) (2):
Cpa.g.sc66.20 Cpa.g.sc66.19

RNA biosynthesis > RNA polymerase III-dependent transcription > TFIIIb transcription factor complex (2):
Cpa.g.sc14.123, Cpa.g.c27574

RNA biosynthesis > RNA polymerase III-dependent transcription > TFIIIc transcription factor complex (7):
Cpa.g.sc151.5 Cpa.g.sc161.1 Cpa.g.sc21.244 Cpa.g.sc21.245 Cpa.g.sc34.70 Cpa.g.sc34.72 Cpa.g.sc53.123

RNA biosynthesis > RNA polymerase III-dependent transcription > TFIIIe transcription factor complex (3):
Cpa.g.sc25.137, Cpa.g.sc37.21, Cpa.g.sc107.62

RNA biosynthesis > RNA polymerase III-dependent transcription > TFIIIf transcription factor heterodimer (4):
Cpa.g.sc13.283 Cpa.g.sc280.4 Cpa.g.sc353.1 Cpa.g.sc353.3

RNA biosynthesis > RNA polymerase III-dependent transcription > regulatory protein (MAF1) (1):
- Cpa.g.sc65.108
